Organism: Thermosulfidibacter takaii ABI70S6, genome GCF_001547735.1 (Aquificota); 16 of 23 orthologous groups of one pathway present.

- AroQ, 3-dehydroquinate dehydratase (COG0757; EC 4.2.1.10): AXH83_RS00760 (WP_068548736.1, 144 aa)
- AroE, Shikimate 5-dehydrogenase (COG0169; EC 1.1.1.25): AXH83_RS01465 (WP_068548985.1, 285 aa)
- AroK, Shikimate kinase (COG0703; EC 2.7.1.71): AXH83_RS00750 (WP_068548732.1, 178 aa)
- AroA, 5-enolpyruvylshikimate-3-phosphate synthase (COG0128; EC 2.5.1.19): AXH83_RS02585 (WP_068550756.1, 420 aa)
- AroC, Chorismate synthase (COG0082; EC 4.2.3.5): AXH83_RS00745 (WP_173636506.1, 380 aa)
- PheA, Chorismate mutase (COG1605; EC 5.4.99.5): AXH83_RS04655 (WP_068549690.1, 363 aa)
- PheA2, Prephenate dehydratase (COG0077; EC 4.2.1.51): AXH83_RS04655 (WP_068549690.1, 363 aa)
- TyrA, Prephenate dehydrogenase (COG0287; EC 1.3.1.12): AXH83_RS00035 (WP_068548471.1, 283 aa)
- TrpE, Anthranilate/para-aminobenzoate synthases component I (COG0147): AXH83_RS07855 (WP_068550313.1, 455 aa)
- PabA, Anthranilate/para-aminobenzoate synthase component II (glutamine amidotransferase) (COG0512): AXH83_RS07850 (WP_068550311.1, 187 aa)
- TrpD, Anthranilate phosphoribosyltransferase glycosyltransferase domain (COG0547; EC 2.4.2.18): AXH83_RS07845 (WP_068550309.1, 336 aa)
- TrpF, Phosphoribosylanthranilate isomerase (COG0135; EC 5.3.1.24): AXH83_RS09940 (WP_070098528.1, 185 aa)
- TrpC, Indole-3-glycerol phosphate synthase (COG0134; EC 4.1.1.48): AXH83_RS07840 (WP_068550307.1, 258 aa)
- TrpA, Tryptophan synthase alpha chain (COG0159; EC 4.2.1.20): AXH83_RS07825 (WP_068550301.1, 235 aa)
- TrpB, Tryptophan synthase beta chain (COG0133; EC 4.2.1.20): AXH83_RS07830 (WP_068550303.1, 384 aa)
- TrpB2, Predicted alternative tryptophan synthase beta-subunit (paralog of TrpB) (COG1350; EC 4.2.1.20): AXH83_RS01230 (WP_068548903.1, 448 aa)
Not found in this genome: AroGA (COG2876), AroG1 (COG0722), AroG2 (COG3200), AroB (COG0337), AroD (COG0710), AroK2 (COG1685), AroH (COG4401)

Pathway or system: Aromatic amino acid biosynthesis.
